# Bacterial chemotaxis - Hydrocurvibacter sulfurireducens
KEGG pathway hsj02030
Organism: Hydrocurvibacter sulfurireducens (Prokaryotes > Bacteria > Campylobacterota > Hydrocurvibacte)
Derived from the reference map by orthology, which does not show that the pathway is active here.
Only part of this genome's gene assignments is listed here.
Class: Cellular Processes > Cell motility

Chemotaxis is the process by which cells sense chemical gradients in their environment and then move towards more favorable conditions. In chemotaxis, events at the receptors control autophosphorylation of the CheA histidine kinase, and the phosphohistidine is the substrate for the response regulator CheY, which catalyzes the transfer of the phosphoryl group to a conserved aspartate. The resulting CheY-P can interact with the switch mechanism in the motor. This interaction causes a change in behavior, such as in direction or speed of rotation of flagella.

Interactions and regulation (reference wiring, genes placed by orthology):
- The complex of fliM + fliG acts indirectly on the complex of motA/WCY03_06835 [motA] + WCY03_05270 [motB]/WCY03_06830 [motB].

Genes:
- fliG (WCY03_03240): flagellar motor switch protein FliG [K02410]
- fliM (WCY03_09245): flagellar motor switch protein FliM [K02416]
- motA (WCY03_05265): (GenBank) flagellar motor stator protein MotA [K02556]
- WCY03_06835: motility protein A [K02556]
- WCY03_05270: OmpA family protein [K02557]
- WCY03_06830: flagellar motor protein MotB [K02557]
